Phospholipid metabolism in Arsenicibacter rosenii

Class: Lipid metabolism. Proteins placed by automatic annotation (unreviewed entries).

Member: acyl phosphate:glycerol-3-phosphate acyltransferase (EC 2.3.1.275). Genes: plsY (BLX24_06540, A0A1S2VNX8)
  an acyl phosphate + sn-glycerol 3-phosphate = a 1-acyl-sn-glycero-3-phosphate + phosphate [RHEA:34075]
Member: phosphate acyltransferase (EC 2.3.1.274). Genes: plsX (BLX24_24815, A0A1S2VCD7)
  a fatty acyl-[ACP] + phosphate = an acyl phosphate + holo-[ACP] [RHEA:42292]
